Organism: Lonicera japonica
Source: MapMan bin assignment (PLAZA 5.0)

MAP-kinase (6):
Lj9A485G82, Lj6C575T3, Lj5A88T63, Lj1A1089G59, Lj1P932T14, Lj3P1060T68

MapMan bin: Protein modification > phosphorylation > protein dual-specifity phosphatase families
Identifier: 18.4.27
Parent bin: Protein modification > phosphorylation
Child terms with annotated genes: Protein modification > phosphorylation > protein dual-specifity phosphatase families > MAP-kinase phosphatase (6)
